Secondary metabolism > terpenoids > carotenoid biosynthesis > xanthophylls > zeaxanthin epoxidase (ZEP)
Olea europaea, MapMan bin assignment (PLAZA 5.0)

Identifier: 9.1.6.2.3
Parent bin: Secondary metabolism > terpenoids > carotenoid biosynthesis > xanthophylls

Genes assigned to this bin (1):
- Oeu031955.2
